Pathway: Riboflavin metabolism - Dehalobacter sp. CF
KEGG pathway dec00740
Organism: Dehalobacter sp. CF (Prokaryotes > Bacteria > Clostridia > Dehalobacter)
Projected from a reference pathway through KEGG orthologs, so not all of it need apply to this organism.
Class: Metabolism > Metabolism of cofactors and vitamins

[Riboflavin biosynthesis, plants and bacteria, GTP => riboflavin/FMN/FAD (module M00125, partly present)]
1. GTP => 2,5-Diamino-6-(5-phospho-D-ribosylamino)pyrimidin-4(3H)-one. GTP + 4 H2O <=> Formate + 2,5-Diamino-6-(5-phospho-D-ribosylamino)pyrimidin-4(3H)-one + 2 Orthophosphate (R00425, EC 3.5.4.25). Catalysed by 3,4-dihydroxy 2-butanone 4-phosphate synthase / GTP cyclohydrolase II: DCF50_p614.
2. 2,5-Diamino-6-(5-phospho-D-ribosylamino)pyrimidin-4(3H)-one => 5-Amino-6-(5'-phosphoribosylamino)uracil. 2,5-Diamino-6-(5-phospho-D-ribosylamino)pyrimidin-4(3H)-one + H2O <=> 5-Amino-6-(5'-phosphoribosylamino)uracil + Ammonia (R03459, EC 3.5.4.26). Catalysed by diaminohydroxyphosphoribosylaminopyrimidine deaminase / 5-amino-6-(5-phosphoribosylamino)uracil reductase: DCF50_p616.
3. 5-Amino-6-(5'-phosphoribosylamino)uracil => 5-Amino-6-(5'-phospho-D-ribitylamino)uracil. 5-Amino-6-(5'-phospho-D-ribitylamino)uracil + NADP+ <=> 5-Amino-6-(5'-phosphoribosylamino)uracil + NADPH + H+ (R03458, EC 1.1.1.193). Catalysed by diaminohydroxyphosphoribosylaminopyrimidine deaminase / 5-amino-6-(5-phosphoribosylamino)uracil reductase: DCF50_p616.
4. 5-Amino-6-(5'-phospho-D-ribitylamino)uracil => 5-Amino-6-(1-D-ribitylamino)uracil. Reaction R07280. No gene is listed for this step.
5. New starting compound: D-Ribulose 5-phosphate => L-3,4-Dihydroxybutan-2-one 4-phosphate. D-Ribulose 5-phosphate <=> L-3,4-Dihydroxybutan-2-one 4-phosphate + Formate (R07281, EC 4.1.99.12). Catalysed by 3,4-dihydroxy 2-butanone 4-phosphate synthase / GTP cyclohydrolase II: DCF50_p614.
6. 5-Amino-6-(1-D-ribitylamino)uracil + L-3,4-Dihydroxybutan-2-one 4-phosphate => 6,7-Dimethyl-8-(D-ribityl)lumazine. 5-Amino-6-(1-D-ribitylamino)uracil + L-3,4-Dihydroxybutan-2-one 4-phosphate <=> 6,7-Dimethyl-8-(D-ribityl)lumazine + 2 H2O + Orthophosphate (R04457, EC 2.5.1.78). Catalysed by 6,7-dimethyl-8-ribityllumazine synthase: DCF50_p613.
7. 6,7-Dimethyl-8-(D-ribityl)lumazine => Riboflavin. 2 6,7-Dimethyl-8-(D-ribityl)lumazine <=> Riboflavin + 5-Amino-6-(1-D-ribitylamino)uracil (R00066, EC 2.5.1.9). Catalysed by riboflavin synthase: DCF50_p615.
8. Riboflavin => FMN. ATP + Riboflavin <=> ADP + FMN (R00549, EC 2.7.1.26). Catalysed by riboflavin kinase / FMN adenylyltransferase: DCF50_p2078.
9. FMN => FAD. ATP + FMN <=> Diphosphate + FAD (R00161, EC 2.7.7.2). Catalysed by riboflavin kinase / FMN adenylyltransferase: DCF50_p2078.

[Further reactions]
  Dimethylallyl phosphate + Reduced FMN => Prenylated FMNH2. Dimethylallyl phosphate + Reduced FMN <=> Prenylated FMNH2 + Orthophosphate (R11225, EC 2.5.1.129). Catalysed by flavin prenyltransferase: DCF50_p1189.
  Dimethylallyl diphosphate => Dimethylallyl phosphate. Dimethylallyl diphosphate + H2O <=> Dimethylallyl phosphate + Orthophosphate (R12896, EC 3.6.1.-). Catalysed by ADP-ribose diphosphatase: DCF50_p529.
